7,8-dihydroneopterin triphosphate biosynthesis in Candidatus Chloroploca asiatica

Class: Cofactor biosynthesis. Proteins placed by automatic annotation (unreviewed entries).

Sub-pathway: 7,8-dihydroneopterin triphosphate from GTP
Step 1 of 1: GTP cyclohydrolase I (EC 3.5.4.16). Genes: folE (A9Q02_00830, A0A2H3L8Z2)
  GTP + H2O = 7,8-dihydroneopterin 3'-triphosphate + formate + H(+) [RHEA:17473]
